Photosystem II in Limnohabitans 63ED37-2

Genome GCF_001412535.1 (Betaproteobacteria); 1 of 26 orthologous groups present.

- PsbD, Photosystem II reaction center D2, PsbD (COG5719): L63ED372_RS03165 (WP_062403222.1, 278 aa), L63ED372_RS03170 (WP_062403225.1, 325 aa)
Not found in this genome: PsbA (COG5716), PsbB (COG5717), PsbC (COG5718), PsbE (COG5720), PsbF (COG5721), PsbH (COG5722), PsbI (COG5723), PsbJ (COG5724), PsbK (COG5725), PsbL (COG5726), PsbM (COG5727), PsbN (COG5728), PsbO (COG5729), PsbP (COG5730), PsbT (COG5731), PsbW (COG5732), PsbX (COG5733), PsbY (COG5734), PsbZ (COG5735), Psb27 (COG5736), PsbU (COG5737), PsbV (COG5738), PsbQ (COG5739), THF1 (COG5740), Ycf12 (COG5741)
